Organism: Shinella kummerowiae. Proteins placed by automatic annotation (unreviewed entries).

Member: anhydro-N-acetylmuramic acid kinase (EC 2.7.1.170). Genes: anmK (GR138_13175, A0A6N8SC15)
  1,6-anhydro-N-acetyl-beta-muramate + ATP + H2O = N-acetyl-D-muramate 6-phosphate + ADP + H(+) [RHEA:24952]

Pathway: 1,6-anhydro-N-acetylmuramate degradation (amino-sugar metabolism) in Shinella kummerowiae.
